Molybdopterin biosynthesis in Anthoscopus minutus

Class: Cofactor biosynthesis. Proteins placed by automatic annotation (unreviewed entries).

Other members. Genes: Mocs2_1 (ANTMIN_R14761, A0A7L2E7U5), Mocs1_0 (ANTMIN_R10949, A0A7L2ENE3)
